Molybdopterin biosynthesis in Actinomadura rubteroloni

Class: Cofactor biosynthesis. Proteins placed by automatic annotation (unreviewed entries).

Member: molybdopterin molybdotransferase (EC 2.10.1.1). Genes: moeA (BTM25_17130, A0A2P4UQG3)
  adenylyl-molybdopterin + molybdate = Mo-molybdopterin + AMP + H(+) [RHEA:35047]
Member: GTP 3',8-cyclase (EC 4.1.99.22). Genes: moaA (BTM25_56780, A0A2P4UB38)
  GTP + AH2 + S-adenosyl-L-methionine = (8S)-3',8-cyclo-7,8-dihydroguanosine 5'-triphosphate + 5'-deoxyadenosine + L-methionine + A + H(+) [RHEA:49576]
Member: cyclic pyranopterin monophosphate synthase (EC 4.6.1.17). Genes: moaC2 (BTM25_17140, A0A2P4UQI2)
  (8S)-3',8-cyclo-7,8-dihydroguanosine 5'-triphosphate = cyclic pyranopterin phosphate + diphosphate [RHEA:49580]
Other members. Genes: mog (BTM25_17150, A0A2P4UQH5)
